L-leucine biosynthesis in Paramagnetospirillum caucaseum

Class: Amino-acid biosynthesis. Proteins placed by automatic annotation (unreviewed entries).

Sub-pathway: L-leucine from 3-methyl-2-oxobutanoate
Step 1 of 4: 2-isopropylmalate synthase (EC 2.3.3.13). Genes: leuA (H261_15145, M2Z3Y1), leuA (H261_14840, M2Z466)
  3-methyl-2-oxobutanoate + acetyl-CoA + H2O = (2S)-2-isopropylmalate + CoA + H(+) [RHEA:21524]
Step 2 of 4: 3-isopropylmalate dehydratase (EC 4.2.1.33). Genes: leuC (H261_07236, M2YCH5), leuD (H261_07226, M3ADV2)
  (2R,3S)-3-isopropylmalate = (2S)-2-isopropylmalate [RHEA:32287]
Step 3 of 4: 3-isopropylmalate dehydrogenase (EC 1.1.1.85). Genes: leuB (H261_07221, M3AD35)
  (2R,3S)-3-isopropylmalate + NAD(+) = 4-methyl-2-oxopentanoate + CO2 + NADH [RHEA:32271]
Step 4 of 4: branched-chain-amino-acid transaminase (EC 2.6.1.42). Genes: ilvE (H261_07518, M2ZTB6)
  L-isoleucine + 2-oxoglutarate = (S)-3-methyl-2-oxopentanoate + L-glutamate [RHEA:24801]
  L-valine + 2-oxoglutarate = 3-methyl-2-oxobutanoate + L-glutamate [RHEA:24813]
  L-leucine + 2-oxoglutarate = 4-methyl-2-oxopentanoate + L-glutamate [RHEA:18321]
